pyrimidine ribonucleotides interconversion

Organism: Elaeis guineensis
Source: OilpalmCyc enzyme list, placed on PMN pathways by enzyme name (computationally predicted pathway/genome database)

Identifier: PWY-5687
Synonyms: pyrimidine biosynthesis
Pathway class: Pyrimidine Nucleotide Biosynthesis
Linked pathways: UMP -> UMP biosynthesis I

Summary (from the reference record of this pathway):
General Background Pyrimidine and purine nucleotides represent fundamental compounds central to both primary metabolism and many aspects of secondary plant metabolism. Involved in many cellular processes, pyrimidines are considered of vital importance for growth, development and reproduction [PMID 16669783, 9576794]. The de novo biosynthesis of pyrimidine ribonucleotides gives rise to uridine-5'-phosphate (UMP) from which all other pyrimidines within the cell are derived. Further phosphotransfer and nucleotide modification reactions (illustrated in this pathway) convert the monophosphate to diphosphate and triphosphate nucleotides. UDP is of special importance as it serves as a glycosyl carrier in a plethora of reactions involved in many primary and secondary metabolism pathways. About This Pathway The pyrimidine nucleotide metabolism enclosing phosphotransfer and nucleotide modification routes appears to connect to a network of interacting metabolic pathways involved in growth and development which is not well understood [PMID 15561724]. The first enzyme of the pathway, uridylate kinase, catalyzes the phosphorylation of UMP to form UDP. The enzyme from plants catalyzes both the formation of UDP and CDP from their corresponding monophosphates, and was thus named UMP/CMP kinase [PMID 15604701]. The conserved glycine-rich sequence GGPG(S/A)GK, a hallmark for all eukaryotic monophosphokinases [PMID 17143579], has been found of significant importance for ATP binding and enzyme catalysis [PMID 1303803]. The next enzyme in the pathway, nucleoside diphosphate kinase (NDK), catalyzes a reaction in which the terminal phosphate of a nucleoside-triphosphate is transferred to a nucleoside-diphosphate - in this case, the transfer of a phosphate from ATP to UDP, forming UTP. The enzyme has a broad substrate specificity, and is involved in the biosynthesis of several nucleoside-triphosphates, including formation of CTP from CDP. In Arabidopsis thaliana the enzyme is encoded by a small gene family and has been demonstrated to mediate polar auxin transport in plants [PMID 15927941] and interact with other proteins conferring stress tolerance [PMID 12506203]. Interconversion between thymidine and cytidine nucleosides is made possible by the glutamine (or ammonia)-dependnet enzyme CTP synthetase.

Reactions in order:
1. 2 H2O + UTP => 2 H+ + 2 phosphate + UMP (EC 3.6.1.5; RXN-12199)
   no enzyme is linked to this step in the database
   follows step 5
2. UDP + H2O => phosphate + UMP + H+ (EC 3.6.1.6; RXN-12197)
   no enzyme is linked to this step in the database
   follows step 3
3. ATP + UMP => ADP + UDP (EC 2.7.4.22, 2.7.4.14; RXN-12002)
   enzyme: UMP kinase, encoded by p5.00_sc00122_p0007, p5.00_sc00012_p0012, p5.00_sc00012_p0120, p5.00_sc00013_p0125, p5.00_sc00013_p0126, p5.00_sc00026_p0029, p5.00_sc00508_p0009, p5.00_sc00100_p0044, p5.00_sc00100_p0045
   follows step 1
4. H2O + UTP => H+ + phosphate + UDP (EC 3.6.1.15; RXN-12196)
   no enzyme is linked to this step in the database
   follows step 5
5. ATP + UDP => ADP + UTP (EC 2.7.4.6; UDPKIN-RXN)
   no enzyme is linked to this step in the database
   follows step 3
6. ATP + UTP + L-glutamine + H2O => 2 H+ + ADP + phosphate + CTP + L-glutamate (EC 6.3.4.2; CTPSYN-RXN)
   enzyme: CTP synthetase, encoded by p5.00_sc00050_p0039, p5.00_sc00126_p0018, p5.00_sc00009_p0086, p5.00_sc00018_p0107, p5.00_sc00001_p0290
7. H2O + CTP => H+ + phosphate + CDP (EC 3.6.1.15; RXN-12195)
   no enzyme is linked to this step in the database
8. ADP + CTP => ATP + CDP (EC 2.7.4.6; CDPKIN-RXN)
   no enzyme is linked to this step in the database
   follows step 6
9. CDP + H2O => phosphate + CMP + H+ (EC 3.6.1.6; RXN-12198)
   no enzyme is linked to this step in the database
   follows step 7, 11
10. 2 H2O + CTP => 2 H+ + 2 phosphate + CMP (EC 3.6.1.5; RXN-12200)
   no enzyme is linked to this step in the database
   follows step 6
11. ATP + CMP <=> ADP + CDP (EC 2.7.4.14, 2.7.4.25; RXN-11832)
   enzyme: CMP kinase, encoded by p5.00_sc00122_p0007, p5.00_sc00013_p0125, p5.00_sc00013_p0126, p5.00_sc00508_p0009, p5.00_sc00100_p0044, p5.00_sc00100_p0045
   follows step 9

Genes (14): p5.00_sc00122_p0007, p5.00_sc00012_p0012, p5.00_sc00012_p0120, p5.00_sc00013_p0125, p5.00_sc00013_p0126, p5.00_sc00026_p0029, p5.00_sc00508_p0009, p5.00_sc00100_p0044, p5.00_sc00100_p0045, p5.00_sc00050_p0039, p5.00_sc00126_p0018, p5.00_sc00009_p0086, p5.00_sc00018_p0107, p5.00_sc00001_p0290
